One subsystem of AGORA2 Lachnospiraceae nov ERR1204058, a genome-scale metabolic model of Lachnospiraceae nov ERR1204058, version 2.01: 10 reactions and 10 genes.
Reactions are grouped by the subsystem they have in other AGORA2 strains.

1. Amylomaltase (maltotriose), EC 2.4.1.25
   Maltose + maltotriose -> D-glucose + Maltotetraose  (cytoplasm)
   Genes: ERR1204058.contigs.RAST.CDS.511 or ERR1204058.contigs.RAST.CDS.971

2. beta-glucosidase (methyl-alpha-D-glucoside), EC 3.2.1.21
   H2O + alpha-Methyl-D-glucoside <-> D-glucose + methanol  (cytoplasm)
   Genes: ERR1204058.contigs.RAST.CDS.1981 or ERR1204058.contigs.RAST.CDS.2294 or ERR1204058.contigs.RAST.CDS.1004 or ERR1204058.contigs.RAST.CDS.1549

3. beta-glucosidase, EC 3.2.1.21
   H2O + beta-Methylglucoside <-> D-glucose + methanol  (cytoplasm)
   Genes: ERR1204058.contigs.RAST.CDS.1004 or ERR1204058.contigs.RAST.CDS.1981 or ERR1204058.contigs.RAST.CDS.2294 or ERR1204058.contigs.RAST.CDS.1549

4. Amylomaltase (maltotetraose), EC 2.4.1.25
   Maltose + Maltotetraose -> D-glucose + maltopentaose  (cytoplasm)
   Genes: ERR1204058.contigs.RAST.CDS.971 or ERR1204058.contigs.RAST.CDS.511

5. Amylomaltase (maltopentaose), EC 2.4.1.25
   Maltose + maltopentaose -> D-glucose + Maltohexaose  (cytoplasm)
   Genes: ERR1204058.contigs.RAST.CDS.511 or ERR1204058.contigs.RAST.CDS.971

6. Amylomaltase (maltohexaose), EC 2.4.1.25
   Maltose + Maltohexaose -> D-glucose + maltoheptaose  (cytoplasm)
   Genes: ERR1204058.contigs.RAST.CDS.511 or ERR1204058.contigs.RAST.CDS.971

7. 1,4-beta-D-Glucan glucohydrolase, EC 3.2.1.21
   cellobiose + H2O -> 2 D-glucose  (cytoplasm)
   Genes: ERR1204058.contigs.RAST.CDS.1004 or ERR1204058.contigs.RAST.CDS.2294 or ERR1204058.contigs.RAST.CDS.1981 or ERR1204058.contigs.RAST.CDS.1549

8. glycogen synthase (ADPGlc), EC 2.4.1.21
   ADP alpha-D-glucoside(2-) -> ADP + Glycogen + H+  (cytoplasm)
   Genes: ERR1204058.contigs.RAST.CDS.1744

9. glycogen phosphorylase
   Glycogen + phosphate -> D-Glucose 1-phosphate  (cytoplasm)
   Genes: ERR1204058.contigs.RAST.CDS.1031 or ERR1204058.contigs.RAST.CDS.854

10. Glucose-1-phosphate cytidylyltransferase (EC 2.7.7.33)
   CTP + D-Glucose 1-phosphate + H+ <-> CDPglucose + Diphosphate  (cytoplasm)
   Genes: ERR1204058.contigs.RAST.CDS.1827

Genes: ERR1204058.contigs.RAST.CDS.511, ERR1204058.contigs.RAST.CDS.971, ERR1204058.contigs.RAST.CDS.1004, ERR1204058.contigs.RAST.CDS.2294, ERR1204058.contigs.RAST.CDS.1981, ERR1204058.contigs.RAST.CDS.1549, ERR1204058.contigs.RAST.CDS.1827, ERR1204058.contigs.RAST.CDS.1031, ERR1204058.contigs.RAST.CDS.854, ERR1204058.contigs.RAST.CDS.1744

Subsystem: Starch and sucrose metabolism